# Citrate cycle (TCA cycle) - Cedecea neteri SSMD04
KEGG pathway cnt00020
Organism: Cedecea neteri SSMD04 (Prokaryotes > Bacteria > Enterobacteria > Cedecea)
The steps and any description are KEGG's general ones. This genome's genes are matched to them by orthology.
Class: Metabolism > Carbohydrate metabolism

The citrate cycle (TCA cycle, Krebs cycle) is an important aerobic pathway for the final steps of the oxidation of carbohydrates and fatty acids. The cycle starts with acetyl-CoA, the activated form of acetate, derived from glycolysis and pyruvate oxidation for carbohydrates and from beta oxidation of fatty acids. The two-carbon acetyl group in acetyl-CoA is transferred to the four-carbon compound of oxaloacetate to form the six-carbon compound of citrate. In a series of reactions two carbons in citrate are oxidized to CO2 and the reaction pathway supplies NADH for use in the oxidative phosphorylation and other metabolic processes. The pathway also supplies important precursor metabolites including 2-oxoglutarate. At the end of the cycle the remaining four-carbon part is transformed back to oxaloacetate. According to the genome sequence data, many organisms seem to lack genes for the full cycle, but contain genes for specific segments.

[Citrate cycle (TCA cycle, Krebs cycle) (module M00009, complete in this genome)]
1. Acetyl-CoA + Oxaloacetate <=> Citrate. Citrate + CoA <=> Acetyl-CoA + H2O + Oxaloacetate (R00351, EC 2.3.3.1). Catalysed by citrate synthase: gltA (JT31_06240).
2. Citrate <=> Isocitrate. Citrate <=> cis-Aconitate + H2O (R01325, EC 4.2.1.3). Catalysed by aconitate hydratase: JT31_00125; aconitate hydratase 2 / 2-methylisocitrate dehydratase: JT31_08655. Then: Isocitrate <=> cis-Aconitate + H2O (R01900, EC 4.2.1.3). Catalysed by aconitate hydratase: JT31_00125; aconitate hydratase 2 / 2-methylisocitrate dehydratase: JT31_08655. Alternatively: Citrate <=> Isocitrate (R01324, EC 4.2.1.3). Catalysed by aconitate hydratase: JT31_00125; aconitate hydratase 2 / 2-methylisocitrate dehydratase: JT31_08655.
3. Isocitrate => 2-Oxoglutarate. Isocitrate + NADP+ <=> Oxalosuccinate + NADPH + H+ (R01899, EC 1.1.1.42). Catalysed by isocitrate dehydrogenase: JT31_04030. Then: Oxalosuccinate <=> 2-Oxoglutarate + CO2 (R00268, EC 1.1.1.42). Catalysed by isocitrate dehydrogenase: JT31_04030. Alternatively: Isocitrate + NADP+ <=> 2-Oxoglutarate + CO2 + NADPH + H+ (R00267, EC 1.1.1.42). Catalysed by isocitrate dehydrogenase: JT31_04030.
4. 2-Oxoglutarate + Enzyme N6-(lipoyl)lysine => [Dihydrolipoyllysine-residue succinyltransferase] S-succinyldihydrolipoyllysine. 2-Oxoglutarate + Thiamin diphosphate <=> 3-Carboxy-1-hydroxypropyl-ThPP + CO2 (R00621, EC 1.2.4.2). Catalysed by 2-oxoglutarate dehydrogenase E1 component: JT31_06215. Then: 3-Carboxy-1-hydroxypropyl-ThPP + Enzyme N6-(lipoyl)lysine <=> [Dihydrolipoyllysine-residue succinyltransferase] S-succinyldihydrolipoyllysine + Thiamin diphosphate (R03316, EC 1.2.4.2). Catalysed by 2-oxoglutarate dehydrogenase E1 component: JT31_06215. Alternatively: 2-Oxoglutarate + Enzyme N6-(lipoyl)lysine <=> [Dihydrolipoyllysine-residue succinyltransferase] S-succinyldihydrolipoyllysine + CO2 (R01700, EC 1.2.4.2). Catalysed by 2-oxoglutarate dehydrogenase E1 component: JT31_06215.
5. [Dihydrolipoyllysine-residue succinyltransferase] S-succinyldihydrolipoyllysine <=> Succinyl-CoA + Enzyme N6-(dihydrolipoyl)lysine. Succinyl-CoA + Enzyme N6-(dihydrolipoyl)lysine <=> CoA + [Dihydrolipoyllysine-residue succinyltransferase] S-succinyldihydrolipoyllysine (R02570, EC 2.3.1.61). Catalysed by 2-oxoglutarate dehydrogenase E2 component (dihydrolipoamide succinyltransferase): JT31_06210.
6. Enzyme N6-(dihydrolipoyl)lysine <=> Enzyme N6-(lipoyl)lysine. Enzyme N6-(dihydrolipoyl)lysine + NAD+ <=> Enzyme N6-(lipoyl)lysine + NADH + H+ (R07618, EC 1.8.1.4). Catalysed by dihydrolipoyl dehydrogenase: JT31_08665.
7. Succinyl-CoA <=> Succinate. ATP + Succinate + CoA <=> ADP + Orthophosphate + Succinyl-CoA (R00405, EC 6.2.1.5). Catalysed by succinyl-CoA synthetase alpha subunit: JT31_06200; succinyl-CoA synthetase beta subunit: sucC (JT31_06205).
8. Succinate <=> Fumarate. Quinone + Succinate <=> Hydroquinone + Fumarate (R02164, EC 1.3.5.1). Catalysed by succinate dehydrogenase flavoprotein subunit: sdhA (JT31_06225); succinate dehydrogenase iron-sulfur subunit: sdhB (JT31_06220); succinate dehydrogenase cytochrome b subunit: sdhC (JT31_06235); succinate dehydrogenase membrane anchor subunit: sdhD (JT31_06230); succinate dehydrogenase flavoprotein subunit: JT31_10440; succinate dehydrogenase iron-sulfur subunit: JT31_10445; succinate dehydrogenase subunit C: JT31_10450; succinate dehydrogenase subunit D: JT31_10455.
9. Fumarate <=> (S)-Malate. (S)-Malate <=> Fumarate + H2O (R01082, EC 4.2.1.2). Catalysed by fumarate hydratase D: JT31_03995; fumarate hydratase, class I: JT31_03000, JT31_07895; fumarate hydratase, class II: fumC (JT31_02995).
10. (S)-Malate => Oxaloacetate. (S)-Malate + NAD+ <=> Oxaloacetate + NADH + H+ (R00342, EC 1.1.1.37). Catalysed by malate dehydrogenase: JT31_14620. Alternatively: (S)-Malate + Quinone <=> Oxaloacetate + Hydroquinone (R00361, EC 1.1.5.4). Catalysed by malate dehydrogenase (quinone): JT31_22345.

[Pyruvate oxidation, pyruvate => acetyl-CoA (module M00307, complete in this genome)]
1. Pyruvate + Thiamin diphosphate => 2-(alpha-Hydroxyethyl)thiamine diphosphate. Pyruvate + Thiamin diphosphate <=> 2-(alpha-Hydroxyethyl)thiamine diphosphate + CO2 (R00014, EC 1.2.4.1). Catalysed by pyruvate dehydrogenase E1 component: aceE (JT31_08675).
2. 2-(alpha-Hydroxyethyl)thiamine diphosphate + Enzyme N6-(lipoyl)lysine <=> [Dihydrolipoyllysine-residue acetyltransferase] S-acetyldihydrolipoyllysine + Thiamin diphosphate (R03270, EC 1.2.4.1). Catalysed by pyruvate dehydrogenase E1 component: aceE.
3. [Dihydrolipoyllysine-residue acetyltransferase] S-acetyldihydrolipoyllysine <=> Acetyl-CoA + Enzyme N6-(dihydrolipoyl)lysine. Acetyl-CoA + Enzyme N6-(dihydrolipoyl)lysine <=> CoA + [Dihydrolipoyllysine-residue acetyltransferase] S-acetyldihydrolipoyllysine (R02569, EC 2.3.1.12). Catalysed by pyruvate dehydrogenase E2 component (dihydrolipoyllysine-residue acetyltransferase): aceF (JT31_08670).
* Alternative to steps 1-3: Pyruvate => Acetyl-CoA. Pyruvate + CoA + NAD+ <=> Acetyl-CoA + CO2 + NADH + H+ (R00209, EC 1.2.1.104). Catalysed by pyruvate dehydrogenase E1 component: aceE; dihydrolipoyl dehydrogenase: JT31_08665; pyruvate dehydrogenase E2 component (dihydrolipoyllysine-residue acetyltransferase): aceF. Alternatively: 2 Reduced ferredoxin + Acetyl-CoA + CO2 + 2 H+ <=> 2 Oxidized ferredoxin + Pyruvate + CoA (R01196, EC 1.2.7.1). Catalysed by pyruvate-ferredoxin/flavodoxin oxidoreductase: JT31_00370. Alternatively: Pyruvate + CoA + Oxidized flavodoxin <=> Acetyl-CoA + CO2 + Reduced flavodoxin (R10866, EC 1.2.8.1). Catalysed by pyruvate-ferredoxin/flavodoxin oxidoreductase: JT31_00370.
4. Enzyme N6-(dihydrolipoyl)lysine <=> Enzyme N6-(lipoyl)lysine. Reaction R07618 (JT31_08665), as in step 6 of module M00009.

[Further reactions]
* Oxaloacetate => Phosphoenolpyruvate. ATP + Oxaloacetate <=> ADP + Phosphoenolpyruvate + CO2 (R00341, EC 4.1.1.49). Catalysed by phosphoenolpyruvate carboxykinase (ATP): JT31_13885.

[Compounds on the reference map, across all species]
Pyruvate; Acetyl-CoA; 2-Oxoglutarate; Oxaloacetate; Succinate; Thiamin diphosphate; Phosphoenolpyruvate; Succinyl-CoA; Fumarate; (S)-Malate; Citrate; Isocitrate; cis-Aconitate; 2-(alpha-Hydroxyethyl)thiamine diphosphate; Oxalosuccinate; 3-Carboxy-1-hydroxypropyl-ThPP; Enzyme N6-(lipoyl)lysine; Enzyme N6-(dihydrolipoyl)lysine; [Dihydrolipoyllysine-residue succinyltransferase] S-succinyldihydrolipoyllysine; [Dihydrolipoyllysine-residue acetyltransferase] S-acetyldihydrolipoyllysine

[Modules complete in this genome]
* Citrate cycle, first carbon oxidation, oxaloacetate => 2-oxoglutarate (M00010)
* Citrate cycle, second carbon oxidation, 2-oxoglutarate => oxaloacetate (M00011)
* Gluconeogenesis, oxaloacetate => fructose-6P (M00003)
* Citrate cycle (TCA cycle, Krebs cycle) (M00009)
* Pyruvate oxidation, pyruvate => acetyl-CoA (M00307)

[Related pathways]
* Glycolysis / Gluconeogenesis; Ascorbate and aldarate metabolism; Fatty acid biosynthesis; Fatty acid degradation; Oxidative phosphorylation; Arginine biosynthesis; Alanine, aspartate and glutamate metabolism; Valine, leucine and isoleucine degradation; Tyrosine metabolism; D-Amino acid metabolism; Glyoxylate and dicarboxylate metabolism
